MapMan bin: Nutrient uptake > nitrogen assimilation > nitrate assimilation > nitrate reductase
Species: Erigeron canadensis
Database: MapMan bin assignment (PLAZA 5.0)
Identifier: 25.1.3.1
Parent bin: Nutrient uptake > nitrogen assimilation > nitrate assimilation

Genes assigned to this bin (1):
- ECA232G3064
